One subsystem of KBase model GCF_000317635.1, a genome-scale metabolic model of Halothece sp. PCC 7418: 13 reactions and 13 genes.
The model file names no subsystems; reactions are grouped by the subsystem or pathway that their identifiers have in BiGG, VMH, KEGG or MetaCyc, so a group may be only a fragment of its pathway.

reaction | equation | compartment | EC | gene rule | PMID
2-dehydro-3-deoxy-D-gluconate-6-phosphate D-glyceraldehyde-3-phosphate-lyase | 2-Keto-3-deoxy-6-phosphogluconate ⇌ Pyruvate + Glyceraldehyde3-phosphate | cytosol | 4.1.2.-, 4.1.2.14 | PCC7418_RS12970 | -
sedoheptulose-7-phosphate:D-glyceraldehyde-3-phosphate glyceronetransferase | Glyceraldehyde3-phosphate + Sedoheptulose7-phosphate ⇌ D-fructose-6-phosphate + D-Erythrose4-phosphate | cytosol | 2.2.1.2 | PCC7418_RS10730 | -
2-deoxy-D-ribose-5-phosphate acetaldehyde-lyase (D-glyceraldehyde-3-phosphate-forming) | deoxyribose-5-phosphate ⇌ Acetaldehyde + Glyceraldehyde3-phosphate | cytosol | 4.1.2.4 | PCC7418_RS01355 | -
Sedoheptulose-7-phosphate:D-glyceraldehyde-3-phosphate glycolaldehyde transferase | Glyceraldehyde3-phosphate + Sedoheptulose7-phosphate ⇌ ribose-5-phosphate + D-Xylulose5-phosphate | cytosol | 2.2.1.1 | PCC7418_RS02650 | -
D-ribose-5-phosphate aldose-ketose-isomerase | ribose-5-phosphate ⇌ D-Ribulose5-phosphate | cytosol | 5.3.1.6 | PCC7418_RS09525 | -
D-Ribulose-5-phosphate 3-epimerase | D-Ribulose5-phosphate ⇌ D-Xylulose5-phosphate | cytosol | 5.1.3.1 | PCC7418_RS07415 | -
D-Xylulose 5-phosphate D-glyceraldehyde-3-phosphate-lyase (adding phosphate; acetyl-phosphate-forming) | Phosphate + D-Xylulose5-phosphate → H2O + Glyceraldehyde3-phosphate + Acetylphosphate | cytosol | 4.1.2.22, 4.1.2.9 | PCC7418_RS07170 and PCC7418_RS14175 | -
ATP:D-ribose 5-phosphotransferase | ATP + D-Ribose ⇌ ADP + H+ + ribose-5-phosphate | cytosol | 2.7.1.15 | PCC7418_RS04130 | -
ATP:D-ribose-5-phosphate diphosphotransferase | ATP + ribose-5-phosphate ⇌ AMP + H+ + PRPP | cytosol | 2.7.6.1 | PCC7418_RS16755 | -
Deoxyribokinase | ADP + H+ + deoxyribose-5-phosphate ⇌ ATP + Thyminose | cytosol | 2.7.1.15 | PCC7418_RS04130 | -
beta-D-Glucose-6-phosphate:NADP+ 1-oxoreductase | NADP + beta-D-Glucose 6-phosphate ⇌ NADPH + H+ + 6-phospho-D-glucono-1-5-lactone | cytosol | 1.1.1.49 | PCC7418_RS10735 | -
6-Phospho-D-glucono-1,5-lactone lactonohydrolase | H2O + 6-phospho-D-glucono-1-5-lactone → H+ + 6-Phospho-D-gluconate | cytosol | 3.1.1.31 | PCC7418_RS15070 | -
6-Phospho-D-gluconate:NADP+ 2-oxidoreductase (decarboxylating) | NADP + 6-Phospho-D-gluconate → NADPH + CO2 + D-Ribulose5-phosphate | cytosol | 1.1.1.351, 1.1.1.44 | PCC7418_RS08955 | -

Genes: PCC7418_RS12970, PCC7418_RS09525, PCC7418_RS04130, PCC7418_RS07415, PCC7418_RS15070, PCC7418_RS10730, PCC7418_RS01355, PCC7418_RS16755, PCC7418_RS08955, PCC7418_RS07170, PCC7418_RS14175, PCC7418_RS02650, PCC7418_RS10735

Subsystem: Pentose phosphate pathway